Organism: Triticum dicoccoides
Source: MapMan bin assignment (PLAZA 5.0)

Genes assigned to this bin (2):
- TRIDC5AG012790
- TRIDC5BG014600

MapMan bin: Amino acid metabolism > biosynthesis > aspartate family > aspartate-derived amino acids > lysine > diaminopimelate epimerase
Identifier: 4.1.2.2.3.4
Parent bin: Amino acid metabolism > biosynthesis > aspartate family > aspartate-derived amino acids > lysine
